Protein glycosylation in Nocardia otitidiscaviarum

Class: Protein modification. Proteins placed by automatic annotation (unreviewed entries).

Other members. Genes: NCTC1934_00809 (A0A378Y9Z4)
